MapMan bin: RNA biosynthesis > RNA polymerase III-dependent transcription > TFIIIf transcription factor heterodimer > small subunit
Species: Acer truncatum
Database: MapMan bin assignment (PLAZA 5.0)
Identifier: 15.4.6.1
Parent bin: RNA biosynthesis > RNA polymerase III-dependent transcription > TFIIIf transcription factor heterodimer

Genes assigned to this bin (1):
- Atru.chr3.545
